# Pced1b
Organism: Mus musculus (translated from human by orthology)
Evidence: text mining, prediction, high-throughput screens or automatic expansion of pathway diagrams; not curated as such by hand
Identifier: Q8BGX1
Protein name: PC-esterase domain-containing protein 1B

Text-mined or predicted regulation:
- Transcription factors without a cited paper, each regulates transcription of Pced1b: Bach2, Creb3, Elf3, Hinfp, Nr1h2, Smad3, Sox9 [ReMap, DoRothEA confidence D]; Cebpa, Ctcf, E2f1, Ets1, Fos, Foxa1, Foxp1, Gata2, Gata3, Hnf4a, Runx1, Stat1, Tal1, Tfap2c, Tp53 [PAZAR, DoRothEA confidence D]; Esr1 [ARACNe-GTEx, PAZAR, DoRothEA confidence D]; Gata1, Nr3c1 [ENCODE-proximal]; Lyl1 [ARACNe-GTEx, ReMap, DoRothEA confidence C]